Organism: Glycomyces albidus. Proteins placed by automatic annotation (unreviewed entries).

Member: aconitate hydratase (EC 4.2.1.3). Genes: acnA (GFD30_02970, A0A6L5G4J4)
  citrate = D-threo-isocitrate [RHEA:10336]
Member: methylisocitrate lyase (EC 4.1.3.30). Genes: prpB (GFD30_16055, A0A6L5GBM5)
  (2S,3R)-3-hydroxybutane-1,2,3-tricarboxylate = pyruvate + succinate [RHEA:16809]
Member: 3-isopropylmalate dehydratase (EC 4.2.1.33). Genes: leuC (GFD30_05320, A0A6L5G5T7)
  (2R,3S)-3-isopropylmalate = (2S)-2-isopropylmalate [RHEA:32287]

Pathway: propanoate degradation (organic acid metabolism) in Glycomyces albidus.
